Pathway: Carbon fixation pathways in prokaryotes - Colwellia sp. PAMC 21821
KEGG pathway colw00720
Organism: Colwellia sp. PAMC 21821 (Prokaryotes > Bacteria > other Gammaproteobacteria > Colwellia)
The steps and any description are KEGG's general ones. This genome's genes are matched to them by orthology.
Class: Metabolism > Energy metabolism

## Reductive citrate cycle (Arnon-Buchanan cycle) (module M00173, partly present)
(1) Acetyl-CoA => Pyruvate. Reaction R01196 or R10866. No gene is listed for this step.
(2) Pyruvate => Phosphoenolpyruvate. ATP + Pyruvate + H2O <=> AMP + Phosphoenolpyruvate + Orthophosphate (R00199, EC 2.7.9.2). Catalysed by pyruvate, water dikinase: A3Q33_16965.
(3) Phosphoenolpyruvate => Oxaloacetate. Orthophosphate + Oxaloacetate <=> H2O + Phosphoenolpyruvate + CO2 (R00345, EC 4.1.1.31). Catalysed by phosphoenolpyruvate carboxylase: A3Q33_01995.
(4) Oxaloacetate => (S)-Malate. (S)-Malate + NAD+ <=> Oxaloacetate + NADH + H+ (R00342, EC 1.1.1.37). Catalysed by malate dehydrogenase: A3Q33_06015.
(5) (S)-Malate <=> Fumarate. (S)-Malate <=> Fumarate + H2O (R01082, EC 4.2.1.2). Catalysed by fumarate hydratase, class I: A3Q33_13780; fumarate hydratase, class II: aspA (A3Q33_06680).
(6) Fumarate <=> Succinate. Quinone + Succinate <=> Hydroquinone + Fumarate (R02164, EC 1.3.5.1). Catalysed by succinate dehydrogenase flavoprotein subunit: sdhA (A3Q33_16340); succinate dehydrogenase iron-sulfur subunit: sdhB (A3Q33_16345); succinate dehydrogenase cytochrome b subunit: A3Q33_16330; succinate dehydrogenase membrane anchor subunit: sdhD (A3Q33_16335).
(7) Succinate => Succinyl-CoA. ATP + Succinate + CoA <=> ADP + Orthophosphate + Succinyl-CoA (R00405, EC 6.2.1.5). Catalysed by succinyl-CoA synthetase alpha subunit: A3Q33_16365; succinyl-CoA synthetase beta subunit: sucC (A3Q33_16360).
(8) Succinyl-CoA => 2-Oxoglutarate. Reaction R01197. No gene is listed for this step.
(9) 2-Oxoglutarate => Isocitrate. Isocitrate + NADP+ <=> 2-Oxoglutarate + CO2 + NADPH + H+ (R00267, EC 1.1.1.42). Catalysed by isocitrate dehydrogenase: A3Q33_17020, A3Q33_17025.
(10) Isocitrate => cis-Aconitate. Isocitrate <=> cis-Aconitate + H2O (R01900, EC 4.2.1.3). Catalysed by aconitate hydratase: acnA (A3Q33_18610); aconitate hydratase 2 / 2-methylisocitrate dehydratase: A3Q33_05795.
(11) cis-Aconitate => Citrate. Citrate <=> cis-Aconitate + H2O (R01325, EC 4.2.1.3). Catalysed by aconitate hydratase: acnA; aconitate hydratase 2 / 2-methylisocitrate dehydratase: A3Q33_05795.
(12) Citrate => (3S)-Citryl-CoA. Reaction R01322. No gene is listed for this step.
(13) (3S)-Citryl-CoA => Oxaloacetate + Acetyl-CoA. Reaction R00354. No gene is listed for this step.

## Further reactions
Acetyl-CoA => Malonyl-CoA. ATP + Acetyl-CoA + HCO3- <=> ADP + Orthophosphate + Malonyl-CoA (R00742, EC 6.4.1.2). Catalysed by acetyl-CoA carboxylase, biotin carboxylase subunit: A3Q33_11090; acetyl-CoA carboxylase carboxyl transferase subunit alpha: A3Q33_16155; acetyl-CoA carboxylase carboxyl transferase subunit beta: A3Q33_13065; acetyl-CoA carboxylase biotin carboxyl carrier protein: A3Q33_11095.
Acetoacetyl-CoA => Acetyl-CoA. 2 Acetyl-CoA <=> CoA + Acetoacetyl-CoA (R00238, EC 2.3.1.9). Catalysed by acetyl-CoA C-acetyltransferase: A3Q33_18510, A3Q33_18645, A3Q33_15565, A3Q33_18695.
10-Formyltetrahydrofolate => 5,10-Methenyltetrahydrofolate. 5,10-Methenyltetrahydrofolate + H2O <=> 10-Formyltetrahydrofolate + H+ (R01655, EC 3.5.4.9). Catalysed by methylenetetrahydrofolate dehydrogenase (NADP+) / methenyltetrahydrofolate cyclohydrolase: A3Q33_00035, A3Q33_13130.
5,10-Methenyltetrahydrofolate => 5,10-Methylenetetrahydrofolate. 5,10-Methylenetetrahydrofolate + NADP+ <=> 5,10-Methenyltetrahydrofolate + NADPH (R01220, EC 1.5.1.5). Catalysed by methylenetetrahydrofolate dehydrogenase (NADP+) / methenyltetrahydrofolate cyclohydrolase: A3Q33_00035, A3Q33_13130.
Acetyl-CoA <=> Acetyl phosphate. Acetyl-CoA + Orthophosphate <=> CoA + Acetyl phosphate (R00230, EC 2.3.1.8). Catalysed by phosphate acetyltransferase: A3Q33_11530.
Acetate => Acetyl-CoA. ATP + Acetate + CoA <=> AMP + Diphosphate + Acetyl-CoA (R00235, EC 6.2.1.1). Catalysed by acetyl-CoA synthetase: A3Q33_05025.
